A KEGG organism pathway
Organism: Gekko japonicus (Schlegel's Japanese gecko) (Eukaryotes > Animals > Reptiles > Squamata)
Derived from the reference map by orthology, which does not show that the pathway is active here.

## Reaction sequence 1
1) Pyruvate + Thiamin diphosphate => 2-(alpha-Hydroxyethyl)thiamine diphosphate. Pyruvate + Thiamin diphosphate <=> 2-(alpha-Hydroxyethyl)thiamine diphosphate + CO2 (R00014, EC 1.2.4.1). Catalysed by pyruvate dehydrogenase E1 component subunit alpha: PDHA1 (107115848); pyruvate dehydrogenase E1 component subunit beta: PDHB (107119615).
2) 2-(alpha-Hydroxyethyl)thiamine diphosphate + Enzyme N6-(lipoyl)lysine <=> [Dihydrolipoyllysine-residue acetyltransferase] S-acetyldihydrolipoyllysine + Thiamin diphosphate (R03270, EC 1.2.4.1). Catalysed by pyruvate dehydrogenase E1 component subunit alpha: PDHA1; pyruvate dehydrogenase E1 component subunit beta: PDHB.
3) [Dihydrolipoyllysine-residue acetyltransferase] S-acetyldihydrolipoyllysine => Acetyl-CoA + Enzyme N6-(dihydrolipoyl)lysine. Acetyl-CoA + Enzyme N6-(dihydrolipoyl)lysine <=> CoA + [Dihydrolipoyllysine-residue acetyltransferase] S-acetyldihydrolipoyllysine (R02569, EC 2.3.1.12). Catalysed by pyruvate dehydrogenase E2 component (dihydrolipoyllysine-residue acetyltransferase): DLAT (107116149).
Alternative to steps 1-3: Pyruvate => Acetyl-CoA. Pyruvate + CoA + NAD+ <=> Acetyl-CoA + CO2 + NADH + H+ (R00209, EC 1.2.1.104). Catalysed by pyruvate dehydrogenase E1 component subunit alpha: PDHA1; pyruvate dehydrogenase E1 component subunit beta: PDHB; dihydrolipoyl dehydrogenase: DLD (107119908); pyruvate dehydrogenase E2 component (dihydrolipoyllysine-residue acetyltransferase): DLAT.
4) Enzyme N6-(dihydrolipoyl)lysine <=> Enzyme N6-(lipoyl)lysine. Enzyme N6-(dihydrolipoyl)lysine + NAD+ <=> Enzyme N6-(lipoyl)lysine + NADH + H+ (R07618, EC 1.8.1.4). Catalysed by dihydrolipoyl dehydrogenase: DLD.

## Reaction sequence 2
1) Glycine + Lipoylprotein <=> [Protein]-S8-aminomethyldihydrolipoyllysine + CO2 (R03425, EC 1.4.4.2). Catalysed by glycine cleavage system P protein (glycine dehydrogenase): GLDC (107116119).
2) [Protein]-S8-aminomethyldihydrolipoyllysine + Tetrahydrofolate <=> Dihydrolipoylprotein + 5,10-Methylenetetrahydrofolate + Ammonia (R04125, EC 2.1.2.10). Catalysed by glycine cleavage system T protein (aminomethyltransferase): AMT (107107154).
3) Dihydrolipoylprotein <=> Lipoylprotein. Dihydrolipoylprotein + NAD+ <=> Lipoylprotein + NADH + H+ (R03815, EC 1.8.1.4). Catalysed by dihydrolipoyl dehydrogenase: DLD.
4) From the substrate of step 2: Glycine + Tetrahydrofolate => Ammonia + 5,10-Methylenetetrahydrofolate. Glycine + Tetrahydrofolate + NAD+ <=> 5,10-Methylenetetrahydrofolate + Ammonia + CO2 + NADH + H+ (R01221, EC 1.4.1.27). Catalysed by glycine cleavage system P protein (glycine dehydrogenase): GLDC; dihydrolipoyl dehydrogenase: DLD; glycine cleavage system T protein (aminomethyltransferase): AMT; glycine cleavage system H protein: GCSH (107105780).

## Reaction sequence 3 (genes listed for only part of it)
1) Octanoyl-[acp] => [Lipoyl-carrier protein E2]-N6-octanoyl-L-lysine. Octanoyl-[acp] + Lipoyl-carrier protein E2 <=> [Lipoyl-carrier protein E2]-N6-octanoyl-L-lysine + Acyl-carrier protein (R12427, EC 2.3.1.181). Catalysed by lipoyltransferase 1: LIPT1 (107113672).
2) [Lipoyl-carrier protein E2]-N6-octanoyl-L-lysine => Enzyme N6-(dihydrolipoyl)lysine. [Lipoyl-carrier protein E2]-N6-octanoyl-L-lysine + [Fe-S] cluster scaffold protein carrying a [4Fe-4S]2+ cluster + 2 S-Adenosyl-L-methionine + 2 Reduced [2Fe-2S] ferredoxin + 8 H+ <=> Enzyme N6-(dihydrolipoyl)lysine + [Fe-S] cluster scaffold protein + 2 Hydrogen sulfide + 4 Fe2+ + 2 L-Methionine + 2 5'-Deoxyadenosine + 2 Oxidized [2Fe-2S] ferredoxin (R12423, EC 2.8.1.8). Catalysed by lipoyl synthase: LIAS (107116327).
3) From the substrate of step 1: Octanoyl-[acp] => [Glycine cleavage system H]-N6-octanoyl-L-lysine. Reaction R12428. No gene is listed for this step.
4) [Glycine cleavage system H]-N6-octanoyl-L-lysine => Dihydrolipoylprotein. [Glycine cleavage system H]-N6-octanoyl-L-lysine + [Fe-S] cluster scaffold protein carrying a [4Fe-4S]2+ cluster + 2 S-Adenosyl-L-methionine + 2 Reduced [2Fe-2S] ferredoxin + 8 H+ <=> Dihydrolipoylprotein + [Fe-S] cluster scaffold protein + 2 Hydrogen sulfide + 4 Fe2+ + 2 L-Methionine + 2 5'-Deoxyadenosine + 2 Oxidized [2Fe-2S] ferredoxin (R12424, EC 2.8.1.8). Catalysed by lipoyl synthase: LIAS.

## Further reactions
Dihydrolipoylprotein => Enzyme N6-(dihydrolipoyl)lysine. Dihydrolipoylprotein + Lipoyl-carrier protein E2 <=> Glycine cleavage system H + Enzyme N6-(dihydrolipoyl)lysine (R12432, EC 2.3.1.204). Catalysed by lipoyltransferase 1: LIPT1.
Links Enzyme N6-(dihydrolipoyl)lysine + 2-Methylpropanoyl-CoA and [Dihydrolipoyllysine-residue (2-methylpropanoyl)transferase] S-(2-methylpropanoyl)dihydrolipoyllysine. 2-Methylpropanoyl-CoA + Enzyme N6-(dihydrolipoyl)lysine <=> CoA + [Dihydrolipoyllysine-residue (2-methylpropanoyl)transferase] S-(2-methylpropanoyl)dihydrolipoyllysine (R02662, EC 2.3.1.168). Catalysed by 2-oxoisovalerate dehydrogenase E2 component (dihydrolipoyl transacylase): DBT (107112240).
Links Enzyme N6-(dihydrolipoyl)lysine + (S)-2-Methylbutanoyl-CoA and [Dihydrolipoyllysine-residue (2-methylpropanoyl)transferase] S-(2-methylbutanoyl)dihydrolipoyllysine. (S)-2-Methylbutanoyl-CoA + Enzyme N6-(dihydrolipoyl)lysine <=> CoA + [Dihydrolipoyllysine-residue (2-methylpropanoyl)transferase] S-(2-methylbutanoyl)dihydrolipoyllysine (R03174, EC 2.3.1.168). Catalysed by 2-oxoisovalerate dehydrogenase E2 component (dihydrolipoyl transacylase): DBT.
Links Enzyme N6-(dihydrolipoyl)lysine + 3-Methylbutanoyl-CoA and [Dihydrolipoyllysine-residue (2-methylpropanoyl)transferase] S-(3-methylbutanoyl)dihydrolipoyllysine. 3-Methylbutanoyl-CoA + Enzyme N6-(dihydrolipoyl)lysine <=> CoA + [Dihydrolipoyllysine-residue (2-methylpropanoyl)transferase] S-(3-methylbutanoyl)dihydrolipoyllysine (R04097, EC 2.3.1.168). Catalysed by 2-oxoisovalerate dehydrogenase E2 component (dihydrolipoyl transacylase): DBT.
2-Oxoglutarate + Thiamin diphosphate => 3-Carboxy-1-hydroxypropyl-ThPP. 2-Oxoglutarate + Thiamin diphosphate <=> 3-Carboxy-1-hydroxypropyl-ThPP + CO2 (R00621, EC 1.2.4.2). Catalysed by 2-oxoglutarate dehydrogenase E1 component: 107112812, OGDH (107115362).
3-Carboxy-1-hydroxypropyl-ThPP + Enzyme N6-(lipoyl)lysine <=> [Dihydrolipoyllysine-residue succinyltransferase] S-succinyldihydrolipoyllysine + Thiamin diphosphate (R03316, EC 1.2.4.2). Catalysed by 2-oxoglutarate dehydrogenase E1 component: 107112812, OGDH.
Links Thiamin diphosphate + 3-Methyl-2-oxobutanoic acid and 2-Methyl-1-hydroxypropyl-ThPP. 3-Methyl-2-oxobutanoic acid + Thiamin diphosphate <=> 2-Methyl-1-hydroxypropyl-ThPP + CO2 (R07599, EC 1.2.4.4). Catalysed by 2-oxoisovalerate dehydrogenase E1 component subunit alpha: BCKDHA (107119235); 2-oxoisovalerate dehydrogenase E1 component subunit beta: BCKDHB (107109437).
Links 2-Methyl-1-hydroxypropyl-ThPP + Enzyme N6-(lipoyl)lysine and Thiamin diphosphate + [Dihydrolipoyllysine-residue (2-methylpropanoyl)transferase] S-(2-methylpropanoyl)dihydrolipoyllysine. 2-Methyl-1-hydroxypropyl-ThPP + Enzyme N6-(lipoyl)lysine <=> [Dihydrolipoyllysine-residue (2-methylpropanoyl)transferase] S-(2-methylpropanoyl)dihydrolipoyllysine + Thiamin diphosphate (R07600, EC 1.2.4.4). Catalysed by 2-oxoisovalerate dehydrogenase E1 component subunit alpha: BCKDHA; 2-oxoisovalerate dehydrogenase E1 component subunit beta: BCKDHB.
Links Thiamin diphosphate + 4-Methyl-2-oxopentanoate and 3-Methyl-1-hydroxybutyl-ThPP. 4-Methyl-2-oxopentanoate + Thiamin diphosphate <=> 3-Methyl-1-hydroxybutyl-ThPP + CO2 (R07601, EC 1.2.4.4). Catalysed by 2-oxoisovalerate dehydrogenase E1 component subunit alpha: BCKDHA; 2-oxoisovalerate dehydrogenase E1 component subunit beta: BCKDHB.
Links 3-Methyl-1-hydroxybutyl-ThPP + Enzyme N6-(lipoyl)lysine and Thiamin diphosphate + [Dihydrolipoyllysine-residue (2-methylpropanoyl)transferase] S-(3-methylbutanoyl)dihydrolipoyllysine. 3-Methyl-1-hydroxybutyl-ThPP + Enzyme N6-(lipoyl)lysine <=> [Dihydrolipoyllysine-residue (2-methylpropanoyl)transferase] S-(3-methylbutanoyl)dihydrolipoyllysine + Thiamin diphosphate (R07602, EC 1.2.4.4). Catalysed by 2-oxoisovalerate dehydrogenase E1 component subunit alpha: BCKDHA; 2-oxoisovalerate dehydrogenase E1 component subunit beta: BCKDHB.
Links Thiamin diphosphate + (S)-3-Methyl-2-oxopentanoic acid and 2-Methyl-1-hydroxybutyl-ThPP. (S)-3-Methyl-2-oxopentanoic acid + Thiamin diphosphate <=> 2-Methyl-1-hydroxybutyl-ThPP + CO2 (R07603, EC 1.2.4.4). Catalysed by 2-oxoisovalerate dehydrogenase E1 component subunit alpha: BCKDHA; 2-oxoisovalerate dehydrogenase E1 component subunit beta: BCKDHB.
Links 2-Methyl-1-hydroxybutyl-ThPP + Enzyme N6-(lipoyl)lysine and Thiamin diphosphate + [Dihydrolipoyllysine-residue (2-methylpropanoyl)transferase] S-(2-methylbutanoyl)dihydrolipoyllysine. 2-Methyl-1-hydroxybutyl-ThPP + Enzyme N6-(lipoyl)lysine <=> [Dihydrolipoyllysine-residue (2-methylpropanoyl)transferase] S-(2-methylbutanoyl)dihydrolipoyllysine + Thiamin diphosphate (R07604, EC 1.2.4.4). Catalysed by 2-oxoisovalerate dehydrogenase E1 component subunit alpha: BCKDHA; 2-oxoisovalerate dehydrogenase E1 component subunit beta: BCKDHB.
Thiamin diphosphate + 2-Oxoadipate => 4-Carboxy-1-hydroxybutyryl-ThPP. 2-Oxoadipate + Thiamin diphosphate <=> 4-Carboxy-1-hydroxybutyryl-ThPP + CO2 (R13166, EC 1.2.4.-). Catalysed by 2-oxoadipate dehydrogenase E1 component: DHTKD1 (107111049).
4-Carboxy-1-hydroxybutyryl-ThPP + Enzyme N6-(lipoyl)lysine <=> [Dihydrolipoyllysine-residue succinyltransferase] S-glutaryldihydrolipoyllysine + Thiamin diphosphate (R13167, EC 1.2.4.-). Catalysed by 2-oxoadipate dehydrogenase E1 component: DHTKD1.
[Dihydrolipoyllysine-residue succinyltransferase] S-glutaryldihydrolipoyllysine => Enzyme N6-(dihydrolipoyl)lysine + Glutaryl-CoA. Glutaryl-CoA + Enzyme N6-(dihydrolipoyl)lysine <=> CoA + [Dihydrolipoyllysine-residue succinyltransferase] S-glutaryldihydrolipoyllysine (R02571, EC 2.3.1.61). Catalysed by 2-oxoglutarate dehydrogenase E2 component (dihydrolipoamide succinyltransferase): DLST (107118322).
[Dihydrolipoyllysine-residue succinyltransferase] S-succinyldihydrolipoyllysine => Succinyl-CoA + Enzyme N6-(dihydrolipoyl)lysine. Succinyl-CoA + Enzyme N6-(dihydrolipoyl)lysine <=> CoA + [Dihydrolipoyllysine-residue succinyltransferase] S-succinyldihydrolipoyllysine (R02570, EC 2.3.1.61). Catalysed by 2-oxoglutarate dehydrogenase E2 component (dihydrolipoamide succinyltransferase): DLST.
Lipoyl-AMP => Enzyme N6-(lipoyl)lysine. Lipoyl-AMP + Lipoyl-carrier protein E2 <=> Enzyme N6-(lipoyl)lysine + AMP (R12450). Catalysed by lipoyltransferase 1: LIPT1.

The pathway described above: Lipoic acid metabolism - Gekko japonicus (Schlegel's Japanese gecko)
KEGG pathway gja00785
Class: Metabolism > Metabolism of cofactors and vitamins

## Modules complete in this genome
Glycine cleavage system (M00621)
Pyruvate oxidation, pyruvate => acetyl-CoA (M00307)
